Polyamine metabolism > polyamine conjugation > spermidine hydroxycinnamoyl transferase
Glycine max, MapMan bin assignment (PLAZA 5.0)

Identifier: 8.4.2
Parent bin: Polyamine metabolism > polyamine conjugation

Genes assigned to this bin (2):
- LOC100777007 (spermidine hydroxycinnamoyl transferase)
- LOC100777532 (spermidine hydroxycinnamoyl transferase)
